Fatty acid biosynthesis in Zootermopsis nevadensis

Class: Lipid metabolism. Proteins placed by automatic annotation (unreviewed entries).

Member: very-long-chain (3R)-3-hydroxyacyl-CoA dehydratase (EC 4.2.1.134). Genes: L798_10011 (A0A067QZZ2), L798_09350 (A0A067RDE5)
  a very-long-chain (3R)-3-hydroxyacyl-CoA = a very-long-chain (2E)-enoyl-CoA + H2O [RHEA:45812]
Other members. Genes: L798_06853 (A0A067QEN1), L798_13094 (A0A067R4G1), L798_06624 (A0A067RHL3)
